A KEGG organism pathway
Organism: Salinimonas marina (Prokaryotes > Bacteria > other Gammaproteobacteria > Salinimonas)
Projected from a reference pathway through KEGG orthologs, so not all of it need apply to this organism.
Only part of this genome's gene assignments is listed here.

Genes:
folA (IT774_14660): type 3 dihydrofolate reductase [K00287; EC 1.5.1.3]
IT774_14560: thymidylate synthase [K00560; EC 2.1.1.45]
IT774_05290: serine hydroxymethyltransferase [K00600; EC 2.1.2.1]
IT774_03735: 5-formyltetrahydrofolate cyclo-ligase [K01934; EC 6.3.3.2]

This pathway is Folate transport and metabolism - Salinimonas marina.
KEGG pathway smaa04981
Class: Organismal Systems > Digestive system
